Photosynthesis > photophosphorylation > photosystem II > PS-II complex > component PsbX
Malus domestica, MapMan bin assignment (PLAZA 5.0)

Identifier: 1.1.1.2.12
Parent bin: Photosynthesis > photophosphorylation > photosystem II > PS-II complex

Genes assigned to this bin (3):
- MD02G1087100
- MD08G1070100
- MD15G1214700
